157792.3 (emmamglass/ProbioticsAndWomensHealth): Valine, leucine and isoleucine biosynthesis
Organism: Halopseudomonas xiamenensis
17 reactions and 16 genes.
The model file names no subsystems; reactions are grouped by the subsystem or pathway that their identifiers have in BiGG, VMH, KEGG or MetaCyc, so a group may be only a fragment of its pathway.
The model names genes by KEGG entries, such as psem:TO66_10500. These are probably homologs, not this organism's own genes.

1. (R)-2-Methylmalate Hydro-Lyase, EC 4.2.1.35
   D-Citramalate <-> H2O + Citraconate  (cytosol)
   Genes: psem:TO66_10500 or pbm:CL52_11710 or dko:I596_2202 or dko:I596_2201

2. 2-methylmaleate hydratase
   Citraconate + H2O <-> D-erythro-3-Methylmalate  (cytosol)
   Genes: psem:TO66_10500 or pbm:CL52_11710 or dko:I596_2202 or dko:I596_2201

3. (2R,3S)-3-methylmalate:NAD+ oxidoreductase, EC 1.1.1.85
   NAD + D-erythro-3-Methylmalate -> NADH + CO2 + 2-Oxobutyrate  (cytosol)
   Genes: acx:Achr_14120

4. Acetolactate Synthase, EC 2.2.1.6
   Pyruvate + H+ + 2-Oxobutyrate <-> CO2 + 2-Aceto-2-hydroxybutanoate  (cytosol)
   Genes: psj:PSJM300_13315 or pset:THL1_4879 or ppse:BN5_0971 or sgi:SGRAN_2714

5. (S)-2-Aceto-2-hydroxybutanoate:NADP+ oxidoreductase (isomerizing), EC 1.1.1.86, 5.4.99.3
   2-Aceto-2-hydroxybutanoate <-> (R)-3-Hydroxy-3-methyl-2-oxopentanoate  (cytosol)
   Genes: apac:S7S_03465

6. (R)-2,3-Dihydroxy-3-methylpentanoate:NADP+ oxidoreductase, EC 1.1.1.86
   NADP + 2,3-Dihydroxy-3-methylvalerate <-> NADPH + H+ + (R)-3-Hydroxy-3-methyl-2-oxopentanoate  (cytosol)
   Genes: apac:S7S_03465

7. Isopropylmalate Isomerase, EC 4.2.1.33
   3-Isopropylmalate <-> H2O + 2-Isopropylmaleate  (cytosol)
   Genes: psem:TO66_10500 or pbm:CL52_11710 or dko:I596_2202 or dko:I596_2201

8. Isopropylmalate Isomerase, EC 4.2.1.33
   2-Isopropylmalate <-> 2-Isopropylmaleate + H2O  (cytosol)
   Genes: psem:TO66_10500 or pbm:CL52_11710 or dko:I596_2202 or dko:I596_2201

9. (S)-2-acetolactate pyruvate-lyase (carboxylating), EC 2.2.1.6, 4.1.3.18
   2 Pyruvate + H+ -> CO2 + (2S)-2-hydroxy-2-methyl-3-oxobutanoate  (cytosol)
   Genes: psj:PSJM300_13315 or pset:THL1_4879 or ppse:BN5_0971 or sgi:SGRAN_2714

10. (R)-2,3-Dihydroxy-3-methylbutanoate:NADP+ oxidoreductase (isomerizing), EC 1.1.1.86
   NADPH + H+ + (2S)-2-hydroxy-2-methyl-3-oxobutanoate <-> NADP + (2R)-2,3-dihydroxy-3-methylbutanoate  (cytosol)
   Genes: apac:S7S_03465

11. (R)-2,3-Dihydroxy-3-methylbutanoate hydro-lyase, EC 4.2.1.9
   (2R)-2,3-dihydroxy-3-methylbutanoate -> H2O + 3-Methyl-2-oxobutanoate  (cytosol)
   Genes: psj:PSJM300_01405

12. 2-Isopropylmalate Synthase, EC 2.3.3.13, 4.1.3.12
   3-Methyl-2-oxobutanoate + H2O + Acetyl-CoA -> 2-Isopropylmalate + CoA + H+  (cytosol)
   Genes: cdy:F3K33_10860 or pmy:Pmen_3492 or pre:PCA10_48500

13. Valine--Pyruvate Aminotransferase, EC 2.6.1.66
   Pyruvate + L-Valine <-> L-Alanine + 3-Methyl-2-oxobutanoate  (cytosol)
   Genes: pfv:Psefu_2693 or lhk:LHK_02491

14. (S)-2-Acetolactate methylmutase, EC 1.1.1.86, 5.4.99.3
   (2S)-2-hydroxy-2-methyl-3-oxobutanoate <-> 2-Oxo-3-hydroxyisovalerate  (cytosol)
   Genes: apac:S7S_03465

15. (R)-2,3-Dihydroxy-3-methylbutanoate:NADP+ oxidoreductase, EC 1.1.1.86
   NADP + 2,3-Dihydroxy-isovalerate <-> NADPH + H+ + 2-Oxo-3-hydroxyisovalerate  (cytosol)
   Genes: apac:S7S_03465

16. Dihydroxy-Acid Dehydratase, EC 4.2.1.9
   2,3-Dihydroxy-3-methylvalerate -> H2O + 3MOP  (cytosol)
   Genes: psj:PSJM300_01405

17. (2R,3S)-3-isopropylmalate:NAD+ oxidoreductase, EC 1.1.1.85
   NAD + 3-Isopropylmalate <-> 2-isopropyl-3-oxosuccinate + NADH + H+  (cytosol)
   Genes: acx:Achr_14120